Pathway: Taurine and hypotaurine metabolism - Desulfuromonas versatilis
KEGG pathway dve00430
Organism: Desulfuromonas versatilis (Prokaryotes > Bacteria > Thermodesulfobacteriota > Desulfuromonas)
Projected from a reference pathway through KEGG orthologs, so not all of it need apply to this organism.
Class: Metabolism > Metabolism of other amino acids

Phosphate acetyltransferase-acetate kinase pathway, acetyl-CoA => acetate (module M00579, complete in this genome):
Step 1: Acetyl-CoA <=> Acetyl phosphate. Acetyl-CoA + Orthophosphate <=> CoA + Acetyl phosphate (R00230, EC 2.3.1.8). Catalysed by phosphate acetyltransferase: pta (DESUT3_12040).
Step 2: Acetyl phosphate <=> Acetate. ATP + Acetate <=> ADP + Acetyl phosphate (R00315, EC 2.7.2.1). Catalysed by acetate kinase: ackA_1 (DESUT3_12050), ackA_2 (DESUT3_15300).

Further reactions:
* L-Cysteate => Taurine. L-Cysteate <=> Taurine + CO2 (R01682, EC 4.1.1.15). Catalysed by glutamate decarboxylase: DESUT3_12960.
* L-Glutamate => 2-Oxoglutarate. L-Glutamate + NAD+ + H2O <=> 2-Oxoglutarate + Ammonia + NADH + H+ (R00243, EC 1.4.1.2). Catalysed by glutamate dehydrogenase: DESUT3_14830, DESUT3_23990.
* L-Alanine <=> Pyruvate. L-Alanine + NAD+ + H2O <=> Pyruvate + Ammonia + NADH + H+ (R00396, EC 1.4.1.1). Catalysed by alanine dehydrogenase: DESUT3_34120, ald (DESUT3_33390).
* 3-Sulfino-L-alanine => Hypotaurine. 3-Sulfino-L-alanine <=> Hypotaurine + CO2 (R02466, EC 4.1.1.15). Catalysed by glutamate decarboxylase: DESUT3_12960.

Compounds on the reference map, across all species:
Pyruvate; Acetyl-CoA; L-Glutamate; 2-Oxoglutarate; Acetate; L-Alanine; Acetaldehyde; Sulfite; L-Cysteine; Acetyl phosphate; Taurine; L-Cysteate; Hypotaurine; Sulfoacetaldehyde; 3-Sulfino-L-alanine; Cysteamine; Taurocyamine; N-Phosphotaurocyamine; Taurocholate; 2-Hydroxyethanesulfonate; 5-L-Glutamyl-taurine; Aminoacetaldehyde; Sulfoacetate; Sulfoacetyl-CoA

Modules complete in this genome:
* Phosphate acetyltransferase-acetate kinase pathway, acetyl-CoA => acetate (M00579)

Related pathways:
* Cysteine and methionine metabolism; Cyanoamino acid metabolism; Glutathione metabolism; Pyruvate metabolism; Sulfur metabolism
